Tetrahydrofolate biosynthesis in Bombiscardovia coagulans

Class: Cofactor biosynthesis. Proteins placed by automatic annotation (unreviewed entries).

Sub-pathway: 2-amino-4-hydroxy-6-hydroxymethyl-7,8-dihydropteridine diphosphate from 7,8-dihydroneopterin triphosphate
Step 4 of 4: 2-amino-4-hydroxy-6-hydroxymethyldihydropteridine diphosphokinase (EC 2.7.6.3); dihydroneopterin aldolase (EC 4.1.2.25). Genes: BOCO_0730 (A0A261ETN0)
  6-hydroxymethyl-7,8-dihydropterin + ATP = (7,8-dihydropterin-6-yl)methyl diphosphate + AMP + H(+) [RHEA:11412]
  7,8-dihydroneopterin = 6-hydroxymethyl-7,8-dihydropterin + glycolaldehyde [RHEA:10540]

Not placed at a step:
Other members. Genes: BOCO_0746 (A0A261ETP5)
